Pathway: Porphyrin metabolism - Clostridium tetani 12124569
KEGG pathway ctet00860
Organism: Clostridium tetani 12124569 (Prokaryotes > Bacteria > Clostridia > Clostridium)
Derived from the reference map by orthology, which does not show that the pathway is active here.
Class: Metabolism > Metabolism of cofactors and vitamins

Porphyrins are a group of chemical compounds with the backbone ring structure consisting of four linked pyrrole units. Metal complexes of porphyrins, as well as those of corrinoids with the one-carbon shorter ring structure, play important biological roles. They include iron-containing heme, magnesium-containing chlorophyll, nickel-containing coenzyme F430 and cobalt-containing cobamide (such as vitamin B12 coenzyme) as shown in this map.

Cobalamin biosynthesis, cobyrinate a,c-diamide => cobalamin (module M00122, complete in this genome)
1. Cob(II)yrinate a,c diamide => Adenosyl cobyrinate a,c diamide. 2 ATP + 2 Cob(II)yrinate a,c diamide + [Reduced NADPH---hemoprotein reductase] <=> 2 Triphosphate + 2 Adenosyl cobyrinate a,c diamide + [Oxidized NADPH---hemoprotein reductase] (R12184, EC 2.5.1.17). Catalysed by cob(I)alamin adenosyltransferase: BN906_00780, BN906_00783.
2. Adenosyl cobyrinate a,c diamide => Adenosyl cobyrinate hexaamide. Adenosyl cobyrinate a,c diamide + 4 L-Glutamine + 4 ATP + 4 H2O <=> Adenosyl cobyrinate hexaamide + 4 L-Glutamate + 4 Orthophosphate + 4 ADP (R05225, EC 6.3.5.10). Catalysed by adenosylcobyric acid synthase: cbiP (BN906_00756).
3. Adenosyl cobyrinate hexaamide => Adenosyl cobinamide. ATP + Adenosyl cobyrinate hexaamide + (R)-1-Aminopropan-2-ol <=> ADP + Orthophosphate + Adenosyl cobinamide (R07302, EC 6.3.1.10). Catalysed by adenosylcobinamide-phosphate synthase: cobD_2 (BN906_00758).
4. Adenosyl cobinamide => Adenosyl cobinamide phosphate. Adenosyl cobinamide + ATP <=> Adenosyl cobinamide phosphate + ADP (R05221, EC 2.7.1.156). Catalysed by adenosylcobinamide kinase / adenosylcobinamide-phosphate guanylyltransferase: cobU (BN906_00753). Alternatively: Adenosyl cobinamide + GTP <=> Adenosyl cobinamide phosphate + GDP (R06558, EC 2.7.1.156). Catalysed by adenosylcobinamide kinase / adenosylcobinamide-phosphate guanylyltransferase: cobU.
Alternative to steps 3-4: Adenosyl cobyrinate hexaamide => Adenosyl cobinamide phosphate. Adenosyl cobyrinate hexaamide + D-1-Aminopropan-2-ol O-phosphate + ATP <=> Adenosyl cobinamide phosphate + ADP + Orthophosphate (R06529, EC 6.3.1.10). Catalysed by adenosylcobinamide-phosphate synthase: cobD_2.
5. Adenosyl cobinamide phosphate => Adenosine-GDP-cobinamide. Adenosyl cobinamide phosphate + GTP <=> Adenosine-GDP-cobinamide + Diphosphate (R05222, EC 2.7.7.62). Catalysed by adenosylcobinamide kinase / adenosylcobinamide-phosphate guanylyltransferase: cobU.
6. New starting compound: Dimethylbenzimidazole => N1-(5-Phospho-alpha-D-ribosyl)-5,6-dimethylbenzimidazole. Nicotinate D-ribonucleotide + Dimethylbenzimidazole <=> Nicotinate + N1-(5-Phospho-alpha-D-ribosyl)-5,6-dimethylbenzimidazole + H+ (R04148, EC 2.4.2.21). Catalysed by nicotinate-nucleotide--dimethylbenzimidazole phosphoribosyltransferase: cobT (BN906_02499).
7. N1-(5-Phospho-alpha-D-ribosyl)-5,6-dimethylbenzimidazole => alpha-Ribazole. N1-(5-Phospho-alpha-D-ribosyl)-5,6-dimethylbenzimidazole + H2O <=> alpha-Ribazole + Orthophosphate (R04594, EC 3.1.3.73). Catalysed by alpha-ribazole phosphatase: BN906_00752.
8. Adenosine-GDP-cobinamide + alpha-Ribazole => Cobamide coenzyme. Cobamide coenzyme + GMP <=> Adenosine-GDP-cobinamide + alpha-Ribazole (R05223, EC 2.7.8.26). Catalysed by adenosylcobinamide-GDP ribazoletransferase: cobS (BN906_00754).

Cobalamin biosynthesis, anaerobic, uroporphyrinogen III => sirohydrochlorin => cobyrinate a,c-diamide (module M00924, partly present)
1. Uroporphyrinogen III => Precorrin 2. 2 S-Adenosyl-L-methionine + Uroporphyrinogen III <=> 2 S-Adenosyl-L-homocysteine + Precorrin 2 (R03194, EC 2.1.1.107). Catalysed by uroporphyrinogen III methyltransferase / synthase: BN906_00765.
2. Precorrin 2 => Sirohydrochlorin. Reaction R03947. No gene is listed for this step.
3. Sirohydrochlorin => Cobalt-sirohydrochlorin. Sirohydrochlorin + Cobalt ion <=> Cobalt-sirohydrochlorin + 2 H+ (R05807, EC 4.99.1.3). Catalysed by sirohydrochlorin cobaltochelatase: cbiK (BN906_00779).
4. Cobalt-sirohydrochlorin => Cobalt-factor III. Cobalt-sirohydrochlorin + S-Adenosyl-L-methionine <=> Cobalt-factor III + S-Adenosyl-L-homocysteine (R05808, EC 2.1.1.151). Catalysed by precorrin-2/cobalt-factor-2 C20-methyltransferase: BN906_00772.
5. Cobalt-factor III => Cobalt-precorrin 4. S-Adenosyl-L-methionine + Cobalt-factor III + Reduced acceptor <=> S-Adenosyl-L-homocysteine + Cobalt-precorrin 4 + Acceptor (R11580, EC 2.1.1.272). Catalysed by precorrin-3B C17-methyltransferase / cobalt-factor III methyltransferase: BN906_00775.
6. Cobalt-precorrin 4 => Cobalt-precorrin 5A. Cobalt-precorrin 4 + S-Adenosyl-L-methionine <=> Cobalt-precorrin 5A + S-Adenosyl-L-homocysteine (R05810, EC 2.1.1.271). Catalysed by precorrin-4/cobalt-precorrin-4 C11-methyltransferase: BN906_00773.
7. Cobalt-precorrin 5A => Cobalt-precorrin 5B. Cobalt-precorrin 5A + H2O <=> Cobalt-precorrin 5B + Acetaldehyde (R07772, EC 3.7.1.12). Catalysed by cobalt-precorrin 5A hydrolase: cbiG (BN906_00774).
8. Cobalt-precorrin 5B => Cobalt-precorrin 6. Cobalt-precorrin 5B + S-Adenosyl-L-methionine <=> Cobalt-precorrin 6 + S-Adenosyl-L-homocysteine (R07773, EC 2.1.1.195). Catalysed by cobalt-precorrin-5B (C1)-methyltransferase: cbiD (BN906_00770).
9. Cobalt-precorrin 6 => Cobalt-dihydro-precorrin 6. Cobalt-precorrin 6 + NADH + H+ <=> Cobalt-dihydro-precorrin 6 + NAD+ (R05812, EC 1.3.1.106). Catalysed by precorrin-6A/cobalt-precorrin-6A reductase: cbiJ (BN906_00776).
10. Cobalt-dihydro-precorrin 6 => Cobalt-precorrin 7. Cobalt-dihydro-precorrin 6 + S-Adenosyl-L-methionine <=> Cobalt-precorrin 7 + S-Adenosyl-L-homocysteine + CO2 (R07774, EC 2.1.1.196). Catalysed by precorrin-6B C5,15-methyltransferase / cobalt-precorrin-6B C5,C15-methyltransferase: cbiT (BN906_00771).
11. Cobalt-precorrin 7 => Cobalt-precorrin 8. Cobalt-precorrin 7 + S-Adenosyl-L-methionine <=> Cobalt-precorrin 8 + S-Adenosyl-L-homocysteine (R07775, EC 2.1.1.289). Catalysed by precorrin-6B C5,15-methyltransferase / cobalt-precorrin-6B C5,C15-methyltransferase: cbiT.
12. Cobalt-precorrin 8 <=> Cobyrinate (R05814, EC 5.4.99.60). Catalysed by precorrin-8X/cobalt-precorrin-8 methylmutase: cbiC (BN906_00769).
13. Cobyrinate => Cob(II)yrinate a,c diamide. Cobyrinate + 2 L-Glutamine + 2 ATP + 2 H2O <=> Cob(II)yrinate a,c diamide + 2 L-Glutamate + 2 ADP + 2 Orthophosphate (R05815, EC 6.3.5.11). Catalysed by cobyrinic acid a,c-diamide synthase: BN906_00768.

Cobalamin biosynthesis, aerobic, uroporphyrinogen III => precorrin 2 => cobyrinate a,c-diamide (module M00925, partly present)
1. Uroporphyrinogen III => Precorrin 2. Reaction R03194 (BN906_00765), as in step 1 of module M00924.
2. Precorrin 2 => Precorrin 3A. S-Adenosyl-L-methionine + Precorrin 2 <=> S-Adenosyl-L-homocysteine + Precorrin 3A + H+ (R03948, EC 2.1.1.130). Catalysed by precorrin-2/cobalt-factor-2 C20-methyltransferase: BN906_00772.
3. Precorrin 3A => Precorrin 3B. Reaction R05217. No gene is listed for this step.
4. Precorrin 3B => Precorrin 4. S-Adenosyl-L-methionine + Precorrin 3B <=> S-Adenosyl-L-homocysteine + Precorrin 4 (R05180, EC 2.1.1.131). Catalysed by precorrin-3B C17-methyltransferase / cobalt-factor III methyltransferase: BN906_00775.
5. Precorrin 4 => Precorrin 5. S-Adenosyl-L-methionine + Precorrin 4 <=> S-Adenosyl-L-homocysteine + Precorrin 5 (R05181, EC 2.1.1.133). Catalysed by precorrin-4/cobalt-precorrin-4 C11-methyltransferase: BN906_00773.
6. Precorrin 5 => Precorrin 6X. Reaction R05219. No gene is listed for this step.
7. Precorrin 6X => Precorrin 6Y. Precorrin 6Y + NADP+ <=> Precorrin 6X + NADPH + H+ (R05150, EC 1.3.1.54). Catalysed by precorrin-6A/cobalt-precorrin-6A reductase: cbiJ.
8. Precorrin 6Y => Precorrin 8X. 2 S-Adenosyl-L-methionine + Precorrin 6Y <=> 2 S-Adenosyl-L-homocysteine + Precorrin 8X + CO2 (R05149, EC 2.1.1.132). Catalysed by precorrin-6B C5,15-methyltransferase / cobalt-precorrin-6B C5,C15-methyltransferase: cbiT.
9. Precorrin 8X <=> Hydrogenobyrinate (R05177, EC 5.4.99.61). Catalysed by precorrin-8X/cobalt-precorrin-8 methylmutase: cbiC.
10. Hydrogenobyrinate => Hydrogenobyrinate a,c diamide. Hydrogenobyrinate + 2 L-Glutamine + 2 ATP + 2 H2O <=> Hydrogenobyrinate a,c diamide + 2 Orthophosphate + 2 L-Glutamate + 2 ADP (R05224, EC 6.3.5.9). Catalysed by cobyrinic acid a,c-diamide synthase: BN906_00768.
11. Hydrogenobyrinate a,c diamide => Cob(II)yrinate a,c diamide. Reaction R05227. No gene is listed for this step.

Heme biosynthesis, plants and bacteria, glutamate => heme (module M00121, partly present)
1. L-Glutamate => L-Glutamyl-tRNA(Glu). tRNA(Glu) + L-Glutamate + ATP <=> L-Glutamyl-tRNA(Glu) + Diphosphate + AMP (R05578, EC 6.1.1.17). Catalysed by glutamyl-tRNA synthetase: gltX (BN906_01039).
2. L-Glutamyl-tRNA(Glu) => (S)-4-Amino-5-oxopentanoate. L-Glutamyl-tRNA(Glu) + NADPH + H+ <=> (S)-4-Amino-5-oxopentanoate + tRNA(Glu) + NADP+ (R04109, EC 1.2.1.70). Catalysed by glutamyl-tRNA reductase: hemA (BN906_00763).
3. (S)-4-Amino-5-oxopentanoate => 5-Aminolevulinate. 5-Aminolevulinate <=> (S)-4-Amino-5-oxopentanoate (R02272, EC 5.4.3.8). Catalysed by glutamate-1-semialdehyde 2,1-aminomutase: BN906_00767.
4. 5-Aminolevulinate => Porphobilinogen. 2 5-Aminolevulinate <=> Porphobilinogen + 2 H2O (R00036, EC 4.2.1.24). Catalysed by porphobilinogen synthase: BN906_00766.
5. Porphobilinogen => Hydroxymethylbilane. 4 Porphobilinogen + H2O <=> Hydroxymethylbilane + 4 Ammonia (R00084, EC 2.5.1.61). Catalysed by hydroxymethylbilane synthase: hemC (BN906_00764).
6. Hydroxymethylbilane => Uroporphyrinogen III. Hydroxymethylbilane <=> Uroporphyrinogen III + H2O (R03165, EC 4.2.1.75). Catalysed by uroporphyrinogen III methyltransferase / synthase: BN906_00765.
7. Uroporphyrinogen III => Coproporphyrinogen III. Reaction R03197. No gene is listed for this step.
8. Coproporphyrinogen III => Protoporphyrinogen IX. Coproporphyrinogen III + 2 S-Adenosyl-L-methionine <=> Protoporphyrinogen IX + 2 CO2 + 2 L-Methionine + 2 5'-Deoxyadenosine (R06895, EC 1.3.98.3). Catalysed by oxygen-independent coproporphyrinogen III oxidase: BN906_02785.
9. Protoporphyrinogen IX => Protoporphyrin. Reaction R03222 or R09489 or R12605. No gene is listed for this step.
10. Protoporphyrin => Heme. Reaction R00310. No gene is listed for this step.

Further reactions
Cob(I)yrinate a,c diamide => Adenosyl cobyrinate a,c diamide. Cob(I)yrinate a,c diamide + ATP <=> Adenosyl cobyrinate a,c diamide + Triphosphate (R05220, EC 2.5.1.17). Catalysed by cob(I)alamin adenosyltransferase: BN906_00780, BN906_00783.
Heme => Biliverdin + Fe2+. Heme + 6 Reduced ferredoxin + 3 Oxygen + 6 H+ <=> Biliverdin + Fe2+ + CO + 6 Oxidized ferredoxin + 3 H2O (R11579, EC 1.14.15.20). Catalysed by heme oxygenase (biliverdin-producing, ferredoxin): BN906_02719.
Cob(I)alamin => Cobamide coenzyme. ATP + Cob(I)alamin <=> Triphosphate + Cobamide coenzyme (R01492, EC 2.5.1.154, 2.5.1.17). Catalysed by ethanolamine utilization cobalamin adenosyltransferase: BN906_02358; cob(I)alamin adenosyltransferase: BN906_00780, BN906_00783.
L-Threonine => L-Threonine O-3-phosphate. L-Threonine + ATP <=> L-Threonine O-3-phosphate + ADP (R06531, EC 2.7.1.177). Catalysed by L-threonine kinase: BN906_00826.
L-Threonine O-3-phosphate => D-1-Aminopropan-2-ol O-phosphate. L-Threonine O-3-phosphate <=> D-1-Aminopropan-2-ol O-phosphate + CO2 (R06530, EC 4.1.1.81). Catalysed by threonine-phosphate decarboxylase: cobD_3 (BN906_00759).
Cobinamide => Adenosyl cobinamide. ATP + Cobinamide <=> Triphosphate + Adenosyl cobinamide (R07268, EC 2.5.1.17). Catalysed by cob(I)alamin adenosyltransferase: BN906_00780, BN906_00783.

Modules complete in this genome
Cobalamin biosynthesis, cobyrinate a,c-diamide => cobalamin (M00122)
